AMP biosynthesis via de novo pathway in Zobellia galactanivorans

Class: Purine metabolism. Proteins placed by automatic annotation (unreviewed entries).

Sub-pathway: AMP from IMP
Step 1 of 2: adenylosuccinate synthase (EC 6.3.4.4). Genes: purA (zobellia_3674, G0L1Q4)
  IMP + L-aspartate + GTP = N(6)-(1,2-dicarboxyethyl)-AMP + GDP + phosphate + 2 H(+) [RHEA:15753]
Step 2 of 2: adenylosuccinate lyase (EC 4.3.2.2). Genes: purB (zobellia_46, G0LCY7)
  (2S)-2-[5-amino-1-(5-phospho-beta-D-ribosyl)imidazole-4-carboxamido]succinate = 5-amino-1-(5-phospho-beta-D-ribosyl)imidazole-4-carboxamide + fumarate [RHEA:23920]
  N(6)-(1,2-dicarboxyethyl)-AMP = fumarate + AMP [RHEA:16853]
